Chorismate biosynthesis in Natronincola peptidivorans

Class: Metabolic intermediate biosynthesis. Proteins placed by automatic annotation (unreviewed entries).

Sub-pathway: chorismate from D-erythrose 4-phosphate and phosphoenolpyruvate
Step 2 of 7: 3-dehydroquinate synthase (EC 4.2.3.4). Genes: aroB (SAMN05660297_00886, A0A1I0A665)
  7-phospho-2-dehydro-3-deoxy-D-arabino-heptonate = 3-dehydroquinate + phosphate [RHEA:21968]
Step 3 of 7: 3-dehydroquinate dehydratase (EC 4.2.1.10). Genes: aroQ (SAMN05660297_00346, A0A1H9YQ17)
  3-dehydroquinate = 3-dehydroshikimate + H2O [RHEA:21096]
Step 4 of 7: shikimate dehydrogenase (NADP(+)) (EC 1.1.1.25). Genes: aroE (SAMN05660297_00364, A0A1H9YR19)
  shikimate + NADP(+) = 3-dehydroshikimate + NADPH + H(+) [RHEA:17737]
Step 5 of 7: shikimate kinase (EC 2.7.1.71). Genes: aroK (SAMN05660297_00887, A0A1I0A510)
  shikimate + ATP = 3-phosphoshikimate + ADP + H(+) [RHEA:13121]
Step 6 of 7: 3-phosphoshikimate 1-carboxyvinyltransferase (EC 2.5.1.19). Genes: aroA (SAMN05660297_00883, A0A1I0A4S6)
  3-phosphoshikimate + phosphoenolpyruvate = 5-O-(1-carboxyvinyl)-3-phosphoshikimate + phosphate [RHEA:21256]
Step 7 of 7: chorismate synthase (EC 4.2.3.5). Genes: aroC (SAMN05660297_00885, A0A1I0A4N7)
  5-O-(1-carboxyvinyl)-3-phosphoshikimate = chorismate + phosphate [RHEA:21020]
